EMBL GEMs Yuhushiella deserti CGMCC 4 5579: Pentose phosphate pathway
Organism: Yuhushiella deserti CGMCC 4 5579
10 reactions and 15 genes.
The model file names no subsystems; reactions are grouped by the subsystem or pathway that their identifiers have in BiGG, VMH, KEGG or MetaCyc, so a group may be only a fragment of its pathway.

reaction | equation | compartment | EC | gene rule | PMID
G6PDH2r: Glucose 6-phosphate dehydrogenase | D-Glucose 6-phosphate + NADP+ <=> 6-phospho-D-glucono-1,5-lactone + H+ + NADPH | cytosol | 1.1.1.49 | WP_092533409.1 | -
PGL: 6-phosphogluconolactonase | 6-phospho-D-glucono-1,5-lactone + H2O => 6-Phospho-D-gluconate + H+ | cytosol | 3.1.1.31 | WP_092533415.1 or WP_092535969.1 | -
EDD: 6-phosphogluconate dehydratase | 6-Phospho-D-gluconate => 2-Dehydro-3-deoxy-D-gluconate 6-phosphate + H2O | cytosol | 4.2.1.12 | WP_092529156.1 or WP_092531663.1 | -
EDA: 2-dehydro-3-deoxy-phosphogluconate aldolase | 2-Dehydro-3-deoxy-D-gluconate 6-phosphate => Glyceraldehyde 3-phosphate + Pyruvate | cytosol | 4.1.2.55 | WP_092532155.1 | -
TALA: Transaldolase | Glyceraldehyde 3-phosphate + Sedoheptulose 7-phosphate <=> D-Erythrose 4-phosphate + D-Fructose 6-phosphate | cytosol | 2.2.1.2 | WP_092533406.1 | -
TKT2: Transketolase | D-Erythrose 4-phosphate + D-Xylulose 5-phosphate <=> D-Fructose 6-phosphate + Glyceraldehyde 3-phosphate | cytosol | 2.2.1.1 | WP_092533403.1 or (WP_092531864.1 and WP_092531867.1) | -
TKT1: Transketolase | Alpha-D-Ribose 5-phosphate + D-Xylulose 5-phosphate <=> Glyceraldehyde 3-phosphate + Sedoheptulose 7-phosphate | cytosol | 2.2.1.1 | WP_092533403.1 or (WP_092531864.1 and WP_092531867.1) | -
GND: Phosphogluconate dehydrogenase | 6-Phospho-D-gluconate + NADP+ => CO2 + NADPH + D-Ribulose 5-phosphate | cytosol | 1.1.1.44 | WP_092529775.1 or WP_092530242.1 | -
RPE: Ribulose 5-phosphate 3-epimerase | D-Ribulose 5-phosphate <=> D-Xylulose 5-phosphate | cytosol | 5.1.3.1 | WP_092533512.1 | -
RPI: Ribose-5-phosphate isomerase | Alpha-D-Ribose 5-phosphate <=> D-Ribulose 5-phosphate | cytosol | 5.3.1.6 | WP_092527409.1 or WP_092530450.1 | -

Genes: WP_092532155.1, WP_092529156.1, WP_092531663.1, WP_092533409.1, WP_092529775.1, WP_092530242.1, WP_092533415.1, WP_092535969.1, WP_092533512.1, WP_092527409.1, WP_092530450.1, WP_092533406.1, WP_092533403.1, WP_092531864.1, WP_092531867.1